Lysine metabolism in Aggregatibacter aphrophilus F0387
Subsystem of AGORA2 Aggregatibacter aphrophilus F0387, a genome-scale metabolic model of Aggregatibacter aphrophilus F0387, version 2.01. It holds 11 reactions and 14 genes.

reaction | equation | compartment | EC | gene rule | PMID
ACCOALYS2: Lysine biosynthesis AAA pathway 2/AcetylCoA to Lysine | N2-Acetyl-L-aminoadipyl-delta-phosphate + NADPH -> N2-Acetyl-L-aminoadipate semialdehyde + NADP+ + phosphate | cytosol | - | HMPREF9335_RS09620 or WP_005702173.1 or WP_005700391.1 or HMPREF9335_RS02420 | -
CELYSOR: N2-(D-1-carboxylethyl)-L-lysine:NADP+ oxidoreductase (L-lysine-forming) | H2O + Lysopine + NADP+ <-> H+ + L-lysine + NADPH + Pyruvate | cytosol | - | WP_005701511.1 or HMPREF9335_RS05230 | -
LYSAM: Lysine 2,3-aminomutase (EC 5.4.3.2) | L-lysine <-> (3S)-3,6-Diaminohexanoate | cytosol | 5.4.3.2 | HMPREF9335_RS05210 | -
4HTHDS: 4-hydroxy-tetrahydrodipicolinate synthase | L-Aspartate 4-semialdehyde + Pyruvate <-> 4-hydroxy-tetrahydrodipicolinate + H2O + H+ | cytosol | - | 679198.3.1078.peg | -
4HTHDR: 4-hydroxy-tetrahydrodipicolinate reductase | 4-hydroxy-tetrahydrodipicolinate + H+ + NADH <-> H2O + NAD+ + 2,3,4,5-Tetrahydrodipicolinate | cytosol | - | 679198.3.172.peg | -
THDPS: tetrahydrodipicolinate succinylase | H2O + Succinyl-CoA + 2,3,4,5-Tetrahydrodipicolinate -> CoA + N-Succinyl-2-L-amino-6-oxoheptanedioate | cytosol | 2.3.1.117 | 679198.3.140.peg | -
DAPDA: N-acetyl-L,L-diaminopimelate deacetylase | H2O + N6-Acetyl-LL-2,6-diaminoheptanedioate <-> LL-2,6-Diaminoheptanedioate + Acetate | cytosol | 3.5.1.47 | 679198.3.1672_17.peg | -
DAPDC: diaminopimelate decarboxylase | meso-2,6-Diaminoheptanedioate + H+ -> CO2 + L-lysine | cytosol | 4.1.1.20 | 679198.3.171_22.peg | -
HMR_6975: HMR 6975 | S-Adenosyl-L-methionine + Peptidyl-L-lysine -> Protein N6-Methyl-L-Lysine + S-Adenosyl-L-homocysteine | cytosol | 2.1.1.43 | HMPREF9335_RS00470 | -
HMR_6976: S-Adenosyl-L-Methionine:Cytochrome-C-L-Lysine N6-Methyltransferase | Protein N6-Methyl-L-Lysine + S-Adenosyl-L-methionine -> Protein N6,N6-dimethyl-L-lysine + S-Adenosyl-L-homocysteine | cytosol | 2.1.1.43 | HMPREF9335_RS00470 | -
SDPDS: succinyl-diaminopimelate desuccinylase | H2O + N-Succinyl-LL-2,6-diaminoheptanedioate -> LL-2,6-Diaminoheptanedioate + Succinate | cytosol | 3.5.1.18 | 679198.3.998.peg | -

Genes: 679198.3.172.peg, 679198.3.1078.peg, HMPREF9335_RS09620, WP_005702173.1, WP_005700391.1, HMPREF9335_RS02420, WP_005701511.1, HMPREF9335_RS05230, 679198.3.1672_17.peg, 679198.3.171_22.peg, HMPREF9335_RS00470, HMPREF9335_RS05210, 679198.3.998.peg, 679198.3.140.peg